NOMO3
Organism: Homo sapiens
Evidence: text mining, prediction, high-throughput screens or automatic expansion of pathway diagrams; not curated as such by hand
Identifier: P69849
Protein name: BOS complex subunit NOMO3

Text-mined or predicted regulation:
Transcription factors without a cited paper, each regulates transcription of NOMO3: CEBPA, CTCF, ETS1, FOXP1 [PAZAR, DoRothEA confidence D]